Biotin biosynthesis in Lishizhenia tianjinensis

Class: Cofactor biosynthesis. Proteins placed by automatic annotation (unreviewed entries).

Sub-pathway: 7,8-diaminononanoate from 8-amino-7-oxononanoate (SAM route)
Step 1 of 1: adenosylmethionine--8-amino-7-oxononanoate transaminase (EC 2.6.1.62). Genes: bioA (SAMN05216474_1198, A0A1I6YUP9)
  (8S)-8-amino-7-oxononanoate + S-adenosyl-L-methionine = S-adenosyl-4-methylsulfanyl-2-oxobutanoate + (7R,8S)-7,8-diammoniononanoate [RHEA:16861]

Sub-pathway: biotin from 7,8-diaminononanoate
Step 1 of 2: dethiobiotin synthase (EC 6.3.3.3). Genes: bioD (SAMN05216474_1199, A0A1I6YUL0)
  (7R,8S)-7,8-diammoniononanoate + CO2 + ATP = (4R,5S)-dethiobiotin + ADP + phosphate + 3 H(+) [RHEA:15805]
  (7R,8S)-8-amino-7-(carboxyamino)nonanoate + ATP = (4R,5S)-dethiobiotin + ADP + phosphate + H(+) [RHEA:63684]
Step 2 of 2: biotin synthase (EC 2.8.1.6). Genes: bioB (SAMN05216474_0257, A0A1I6XL04)
  (4R,5S)-dethiobiotin + (sulfur carrier)-SH + 2 reduced [2Fe-2S]-[ferredoxin] + 2 S-adenosyl-L-methionine = (sulfur carrier)-H + biotin + 2 5'-deoxyadenosine + 2 L-methionine + 2 oxidized [2Fe-2S]-[ferredoxin] [RHEA:22060]
